One subsystem of AGORA2 Weissella koreensis KCTC 3621, a genome-scale metabolic model of Weissella koreensis KCTC 3621, version 2.01: 9 reactions and 8 genes.

1. 5-deoxyadenosine nuclosidase
   5-Deoxyadenosine + H2O => 5-deoxyribose + Adenine  (cytosol)

2. Arginine deiminase, EC 3.5.3.6
   L-arginine + H2O => L-citrulline + Ammonium  (cytosol)
   Genes: JC2156_RS08480
   MetaNetX MNXR81722

3. Carbamate kinase, EC 2.7.2.2
   ATP + CO2 + Ammonium <=> ADP + Carbamoyl phosphate + 2 H+  (cytosol)
   Genes: JC2156_RS07800 or JC2156_RS08495
   MetaNetX MNXR81878

4. L-Erythro-4-Hydroxyglutamate:2-Oxoglutarate Aminotransferase, EC 2.6.1.1
   2-Oxoglutarate + erythro-4-hydroxy-L-glutamate(1-) => 4-hydroxy-2-oxoglutarate(2-) + L-glutamate  (cytosol)
   Genes: JC2156_RS01725
   MetaNetX MNXR33771

5. methylthioadenosine nucleosidase, EC 3.2.2.16
   5-Methylthioadenosine + H2O => 5-Methylthio-D-ribose + Adenine  (cytosol)
   Genes: JC2156_RS02010 and JC2156_RS02010
   MetaNetX MNXR3638

6. L-ProlineNADP+ 5-oxidoreductase, EC 1.5.1.2
   NADP+ + L-proline <=> 1-Pyrroline-5-carboxylate + 2 H+ + NADPH  (cytosol)
   Genes: JC2156_RS06740
   MetaNetX MNXR7299

7. L-ProlineNAD+ 5-Oxidoreductase, EC 1.5.1.2, 1.5.99.8
   NAD+ + L-proline => 1-Pyrroline-5-carboxylate + 2 H+ + NADH  (cytosol)
   Genes: JC2156_RS06740
   Rhea 14108; KEGG R01248; MetaNetX MNXR102303

8. Spermidine acetyltransferase, EC 2.3.1.57
   Acetyl-CoA + Spermidine => N(1)-acetylspermidinium(2+) + CoA + H+  (cytosol)
   Genes: JC2156_RS04835 or JC2156_RS05345
   MetaNetX MNXR104491

9. Spermidine acetyltransferase (N8), EC 2.3.1.57, 2.6.1.29
   Acetyl-CoA + Spermidine => CoA + H+ + N(8)-acetylspermidinium(2+)  (cytosol)
   Genes: JC2156_RS04835 or JC2156_RS05345
   MetaNetX MNXR104492

Genes: JC2156_RS08480, JC2156_RS07800, JC2156_RS08495, JC2156_RS01725, JC2156_RS02010, JC2156_RS06740, JC2156_RS04835, JC2156_RS05345

Subsystem: Arginine and proline metabolism